RNA processing > RNA 3'-end processing > snRNA maturation > DSP snRNA processing complex > component DSP2
Setaria viridis, MapMan bin assignment (PLAZA 5.0)

Identifier: 16.3.2.1.2
Parent bin: RNA processing > RNA 3'-end processing > snRNA maturation > DSP snRNA processing complex

Genes assigned to this bin (1):
- LOC117833915 (uncharacterized LOC117833915)
